Organism: Dictyoglomus thermophilum H-6-12 ATCC 35947, genome GCF_000020965.1 (Other_Bacteria); 2 of 8 orthologous groups of one pathway present.

- CysE, Serine acetyltransferase (COG1045; EC 2.3.1.30): DICTH_RS05555 (WP_041723553.1, 222 aa)
  L-serine + acetyl-CoA = O-acetyl-L-serine + CoA
- CysK, Cysteine synthase (COG0031; EC 2.5.1.47): DICTH_RS08385 (WP_012548208.1, 311 aa)
  O-acetyl-L-serine + hydrogen sulfide = L-cysteine + acetate
Not found in this genome: CysN (COG2895), MET3 (COG2046), CysC (COG0529), CysH (COG0175), CysJ (COG0369), CysI (COG0155)

Pathway or system: Cysteine biosynthesis.
